One subsystem of EMBL GEMs Flavobacterium johnsoniae UW101 UW101 ATCC 17061, a genome-scale metabolic model of Flavobacterium johnsoniae UW101 UW101 ATCC 17061: 26 reactions and 22 genes.
The model file names no subsystems; reactions are grouped by the subsystem or pathway that their identifiers have in BiGG, VMH, KEGG or MetaCyc, so a group may be only a fragment of its pathway.

1. Acetylornithine deacetylase, EC 3.5.1.16
   N2-Acetyl-L-ornithine + H2O -> Acetate + Ornithine  (cytosol)
   Genes: FJOH_RS17740

2. Ornithine carbamoyltransferase, EC 2.1.3.3
   Carbamoyl phosphate + Ornithine <-> L-Citrulline + H+ + Phosphate  (cytosol)
   Genes: FJOH_RS17750

3. Argininosuccinate synthase, EC 6.3.4.5
   L-Aspartate + ATP + L-Citrulline -> AMP + N(omega)-(L-Arginino)succinate + H+ + Diphosphate  (cytosol)
   Genes: argH or FJOH_RS17775

4. Argininosuccinate lyase, EC 4.3.2.1
   N(omega)-(L-Arginino)succinate <-> L-Arginine + Fumarate  (cytosol)
   Genes: argH

5. Arginine decarboxylase, EC 4.1.1.19
   L-Arginine + H+ -> Agmatine + CO2  (cytosol)
   Genes: FJOH_RS14585

6. Agmatinase, EC 3.5.3.11
   Agmatine + H2O -> Putrescine + Urea  (cytosol)
   Genes: FJOH_RS24205

7. Putrescine Transaminase, EC 2.6.1.82
   2-Oxoglutarate + Putrescine -> 4-Aminobutanal + L-Glutamate  (cytosol)
   Genes: FJOH_RS13440

8. Aminobutyraldehyde dehydrogenase, EC 1.2.1.3
   4-Aminobutanal + H2O + NAD+ -> 4-Aminobutanoate + 2 H+ + NADH  (cytosol)
   Genes: FJOH_RS24335

9. 4-aminobutyrate transaminase, EC 2.6.1.19
   4-Aminobutanoate + 2-Oxoglutarate -> L-Glutamate + Succinic semialdehyde  (cytosol)

10. N-acetylglutamate synthase, EC 2.3.1.1
   Acetyl-CoA + L-Glutamate -> N-Acetyl-L-glutamate + CoA + H+  (cytosol)

11. Acetylglutamate kinase, EC 2.7.2.8
   N-Acetyl-L-glutamate + ATP -> N-Acetyl-L-glutamyl 5-phosphate + ADP  (cytosol)
   Genes: argB

12. N-acetyl-g-glutamyl-phosphate reductase, EC 1.2.1.38
   N-Acetyl-L-glutamate 5-semialdehyde + NADP+ + Phosphate <-> N-Acetyl-L-glutamyl 5-phosphate + H+ + NADPH  (cytosol)
   Genes: argC

13. Acetylornithine transaminase, EC 2.6.1.11
   N2-Acetyl-L-ornithine + 2-Oxoglutarate <-> N-Acetyl-L-glutamate 5-semialdehyde + L-Glutamate  (cytosol)
   Genes: FJOH_RS13440 or FJOH_RS17765

14. N-acetylornithine deacetylase
   N-Acetyl-L-glutamate 5-semialdehyde + H2O -> Acetate + L-Glutamate 5-semialdehyde  (cytosol)
   Genes: FJOH_RS17740

15. L-glutamate 5-semialdehyde dehydratase (spontaneous)
   L-Glutamate 5-semialdehyde -> 1-Pyrroline-5-carboxylate + H+ + H2O  (cytosol)
   Genes: none (spontaneous)

16. 1-pyrroline-5-carboxylate dehydrogenase, EC 1.5.1.12
   1-Pyrroline-5-carboxylate + 2 H2O + NAD+ -> L-Glutamate + H+ + NADH  (cytosol)
   Genes: pruA or FJOH_RS14605

17. Glutamate 5-kinase, EC 2.7.2.11
   ATP + L-Glutamate -> ADP + L-Glutamate 5-phosphate  (cytosol)
   Genes: proB

18. Glutamate-5-semialdehyde dehydrogenase, EC 1.2.1.41
   L-Glutamate 5-phosphate + H+ + NADPH -> L-Glutamate 5-semialdehyde + NADP+ + Phosphate  (cytosol)
   Genes: FJOH_RS17760

19. Pyrroline-5-carboxylate reductase, EC 1.5.1.2
   1-Pyrroline-5-carboxylate + 2 H+ + NADPH -> NADP+ + L-Proline  (cytosol)
   Genes: proC

20. Proline dehydrogenase, EC 1.5.99.8
   FAD + L-Proline -> 1-Pyrroline-5-carboxylate + FADH2 + H+  (cytosol)
   Genes: FJOH_RS14605

21. Pyrroline-5-carboxylate reductase(nadh), EC 1.5.99.8
   1-Pyrroline-5-carboxylate + 2 H+ + NADH -> NAD+ + L-Proline  (cytosol)
   Genes: proC

22. Succinate-semialdehyde dehydrogenase (NAD), EC 1.2.1.24
   H2O + NAD+ + Succinic semialdehyde -> 2 H+ + NADH + Succinate  (cytosol)
   Genes: FJOH_RS21925

23. Succinate-semialdehyde dehydrogenase (NADP), EC 1.2.1.79
   H2O + NADP+ + Succinic semialdehyde -> 2 H+ + NADPH + Succinate  (cytosol)
   Genes: FJOH_RS21925

24. Ornithine transaminase, EC 2.6.1.13
   2-Oxoglutarate + Ornithine -> L-Glutamate + L-Glutamate 5-semialdehyde  (cytosol)
   Genes: FJOH_RS13440

25. Aminopeptidase (pro-gly)
   H2O + L-Prolinylglycine -> Glycine + L-Proline  (cytosol)
   Genes: FJOH_RS12475 or FJOH_RS15185 or FJOH_RS17785

26. Carbamoyl-phosphate synthase (glutamine-hydrolysing), EC 6.3.5.5
   2 ATP + L-Glutamine + H2O + Bicarbonate -> 2 ADP + Carbamoyl phosphate + L-Glutamate + 2 H+ + Phosphate  (cytosol)
   Genes: carB or carA or (carB and carA)

Subsystem: Arginine and proline metabolism